Organism: Glycine max
Source: MapMan bin assignment (PLAZA 5.0)

Genes assigned to this bin (2):
- LOC100775785 (spliceosome-associated protein 130 A)
- LOC100800457 (spliceosome-associated protein 130 A)

MapMan bin: RNA processing > pre-mRNA splicing > U2-type-intron-specific major spliceosome > U2 small nuclear ribonucleoprotein particle (snRNP) > splicing factor 3B complex > component SF3B3
Identifier: 16.2.1.2.4.3
Parent bin: RNA processing > pre-mRNA splicing > U2-type-intron-specific major spliceosome > U2 small nuclear ribonucleoprotein particle (snRNP) > splicing factor 3B complex
